EMBL GEMs Halanaerobium salsuginis ATCC 51327: Cofactor and Prosthetic Group Biosynthesis
Organism: Halanaerobium salsuginis ATCC 51327
83 reactions and 52 genes.
The model file names no subsystems; reactions are grouped by the subsystem or pathway that their identifiers have in BiGG, VMH, KEGG or MetaCyc, so a group may be only a fragment of its pathway.

- 5-amino-1-(5-phospho-D-ribosyl)imidazole + H2O + NAD+ => 4-Amino-2-methyl-5-phosphomethylpyrimidine + 2 Formate + 3 H+ + NADH in the cytosol. 4-amino-2-methyl-5-phosphomethylpyrimidine synthetase, encoded by WP_089862185.1.
- 4-Amino-2-methyl-5-phosphomethylpyrimidine + ATP => 2-Methyl-4-amino-5-hydroxymethylpyrimidine diphosphate + ADP in the cytosol. Phosphomethylpyrimidine kinase (EC 2.7.4.7), encoded by WP_089862197.1.
- 2-Methyl-4-amino-5-hydroxymethylpyrimidine diphosphate + 4-Methyl-5-(2-phosphoethyl)-thiazole + H+ => Diphosphate + Thiamin monophosphate in the cytosol. Thiamine-phosphate diphosphorylase (EC 2.5.1.3), encoded by WP_089862197.1.
- ATP + Thiamin monophosphate => ADP + Thiamine diphosphate in the cytosol. Thiamine-phosphate kinase (EC 2.7.4.16), no gene assigned.
- 2 H2O + Thiamine diphosphate => H+ + 2 Phosphate + Thiamin in the cytosol. Acidphosphatase (EC 3.1.3.2), no gene assigned.
- Dethiobiotin + 2 Sulfur <=> Biotin + Hydrogen sulfide in the cytosol. Biotin synthase (EC 2.8.1.6), encoded by WP_089862181.1.
- D-Ribulose 5-phosphate => 3,4-dihydroxy-2-butanone 4-phosphate + Formate + H+ in the cytosol. 3,4-Dihydroxy-2-butanone-4-phosphate synthase (EC 4.1.99.12), encoded by WP_089860963.1.
- 4-(1-D-Ribitylamino)-5-aminouracil + 3,4-dihydroxy-2-butanone 4-phosphate => 6,7-Dimethyl-8-(1-D-ribityl)lumazine + 2 H2O + Phosphate in the cytosol. Riboflavin synthase (EC 2.5.1.78), no gene assigned.
- 2 6,7-Dimethyl-8-(1-D-ribityl)lumazine => 4-(1-D-Ribitylamino)-5-aminouracil + Riboflavin in the cytosol. Riboflavin synthase (EC 2.5.1.9), no gene assigned.
- ATP + Riboflavin => ADP + FMN + H+ in the cytosol. Riboflavin kinase (EC 2.7.1.26), encoded by WP_089858490.1.
- ATP + FMN + H+ => FAD + Diphosphate in the cytosol. FMN adenylyltransferase (EC 2.7.7.2), encoded by WP_089858490.1.
- FMN + H+ + NADH => Reduced FMN + NAD+ in the cytosol. FMN reductase (EC 1.5.1.42), encoded by WP_089862030.1.
- 7,8-Dihydrofolate + H+ + NADPH <=> NADP+ + 5,6,7,8-Tetrahydrofolate in the cytosol. Dihydrofolate reductase (EC 1.5.1.3), encoded by WP_089862140.1.
- D-Erythrose 4-phosphate + H2O + NAD+ <=> 4-Phospho-D-erythronate + 2 H+ + NADH in the cytosol. Erythrose 4-phosphate dehydrogenase (EC 1.2.1.72), encoded by WP_089861680.1.
- 4-Phospho-D-erythronate + NAD+ <=> H+ + NADH + 2-Oxo-3-hydroxy-4-phosphobutanoate in the cytosol. Erythronate 4-phosphate (4per) dehydrogenase (EC 1.1.1.290), encoded by WP_089862170.1.
- L-Glutamate + 2-Oxo-3-hydroxy-4-phosphobutanoate <=> 2-Oxoglutarate + O-Phospho-4-hydroxy-L-threonine in the cytosol. O-Phospho-4-hydroxy-L-threonine:2-oxoglutarate aminotransferase (EC 2.6.1.52), encoded by WP_089862171.1.
- H2O + O-Phospho-4-hydroxy-L-threonine => 4-Hydroxy-L-threonine + Phosphate in the cytosol. 4-Hydroxy-L-threonine synthase (EC 4.2.3.1), encoded by WP_089862770.1.
- 4-Hydroxy-L-threonine + ATP => ADP + H+ + O-Phospho-4-hydroxy-L-threonine in the cytosol. 4-Hydroxy-L-threonine kinase (EC 2.7.1), no gene assigned.
- 1-deoxy-D-xylulose 5-phosphate + NAD+ + O-Phospho-4-hydroxy-L-threonine => CO2 + H+ + 2 H2O + NADH + Pyridoxine 5'-phosphate + Phosphate in the cytosol. Pyridoxine 5'-phosphate synthase, no gene assigned.
- H2O + Pyridoxine 5'-phosphate => Phosphate + Pyridoxine in the cytosol. Pyridoxine 5-phosphate phosphatase (EC 3.1.3.74), encoded by WP_089859031.1 or WP_089861670.1.
- ATP + GDP => AMP + H+ + Guanosine 3',5'-bis(diphosphate) in the cytosol. GDP diphosphokinase (EC 2.7.6.5), encoded by WP_089859669.1.
- H2O + Guanosine 3',5'-bis(diphosphate) => GDP + Diphosphate in the cytosol. Guanosine-3',5'-bis(diphosphate) 3'-diphosphatase (EC 3.1.7.2), encoded by WP_089861200.1.
- GTP + 3 H2O => 2,5-Diamino-6-(ribosylamino)-4-(3H)-pyrimidinone 5'-phosphate + Formate + 2 H+ + Diphosphate in the cytosol. GTP cyclohydrolase II (25drapp) (EC 3.5.4.25), encoded by WP_089860963.1.
- 2,5-Diamino-6-(ribosylamino)-4-(3H)-pyrimidinone 5'-phosphate + H+ + H2O => 5-Amino-6-(5'-phosphoribosylamino)uracil + Ammonium in the cytosol. Diaminohydroxyphosphoribosylaminopryrimidine deaminase (25drapp) (EC 3.5.4.26), encoded by WP_089860961.1.
- 5-Amino-6-(5'-phosphoribosylamino)uracil + H+ + NADPH => 5-Amino-6-(5'-phosphoribitylamino)uracil + NADP+ in the cytosol. 5-amino-6-(5-phosphoribosylamino)uracil reductase (EC 1.1.1.193), encoded by WP_089860961.1.
- 5-Amino-6-(5'-phosphoribitylamino)uracil + H2O => 4-(1-D-Ribitylamino)-5-aminouracil + Phosphate in the cytosol. Pyrimidine phosphatase (EC 3.1.3.-), no gene assigned.
- ATP + GTP => AMP + Guanosine 3'-diphosphate 5'-triphosphate + H+ in the cytosol. GTP diphosphokinase (EC 2.7.6.5), encoded by WP_089859669.1.
- Guanosine 3'-diphosphate 5'-triphosphate + H2O => GTP + Diphosphate in the cytosol. Guanosine 3'-diphosphate 5'-triphosphate 3'-diphosphatase (EC 3.1.7.2), encoded by WP_089861200.1.
- 4-Methyl-5-(2-hydroxyethyl)-thiazole + ATP => 4-Methyl-5-(2-phosphoethyl)-thiazole + ADP + H+ in the cytosol. Hydroxyethylthiazole kinase (EC 2.7.1.50), encoded by WP_089862198.1.
- 4-Amino-5-hydroxymethyl-2-methylpyrimidine + ATP => 4-Amino-2-methyl-5-phosphomethylpyrimidine + ADP + H+ in the cytosol. Hydroxymethylpyrimidine kinase (ATP) (EC 2.7.1.49), encoded by WP_089862197.1.
- 3-Methyl-2-oxobutanoate + H2O + 5,10-Methylenetetrahydrofolate => 2-Dehydropantoate + 5,6,7,8-Tetrahydrofolate in the cytosol. 3-methyl-2-oxobutanoate hydroxymethyltransferase (EC 2.1.2.11), no gene assigned.
- 2-Dehydropantoate + H+ + NADPH => NADP+ + (R)-Pantoate in the cytosol. 2-dehydropantoate 2-reductase (EC 1.1.1.169), encoded by WP_089858073.1.
- Beta-Alanine + ATP + (R)-Pantoate => AMP + H+ + (R)-Pantothenate + Diphosphate in the cytosol. Pantothenate synthase (EC 6.3.2.1), no gene assigned.
- ATP + (R)-Pantothenate => D-4'-Phosphopantothenate + ADP + H+ in the cytosol. Pantothenate kinase (EC 2.7.1.33), encoded by WP_089859525.1 or WP_089862149.1.
- D-4'-Phosphopantothenate + CTP + L-Cysteine => N-((R)-4-Phosphopantothenoyl)-L-cysteine + CMP + H+ + Diphosphate in the cytosol. Phosphopantothenate-cysteine ligase (EC 6.3.2.5), encoded by WP_089859883.1.
- N-((R)-4-Phosphopantothenoyl)-L-cysteine + H+ => CO2 + Pantetheine 4'-phosphate in the cytosol. Phosphopantothenoylcysteine decarboxylase (EC 4.1.1.36), encoded by WP_089859883.1.
- ATP + H+ + Pantetheine 4'-phosphate => Dephospho-CoA + Diphosphate in the cytosol. Pantetheine-phosphate adenylyltransferase (EC 2.7.7.3), encoded by WP_089857748.1.
- ATP + Dephospho-CoA => ADP + CoA + H+ in the cytosol. Dephospho-CoA kinase (EC 2.7.1.24), encoded by WP_089860422.1.
- H2O + NAD+ => AMP + 2 H+ + NMN in the cytosol. NAD diphosphatase (EC 3.6.1.9), encoded by WP_089860653.1.
- ATP + H+ + NMN => NAD+ + Diphosphate in the cytosol. Nicotinamide-nucleotide adenylyltransferase (EC 2.7.7.18), encoded by WP_089859492.1.
- H2O + NMN => Ammonium + Nicotinate D-ribonucleotide in the cytosol. Nicotinamide-nucleotide amidase (EC 3.5.1.42), no gene assigned.
- ATP + NAD+ => ADP + H+ + NADP+ in the cytosol. NAD kinase (EC 2.7.1.23), encoded by WP_089858713.1.
- ATP + Deamino-NAD+ + Ammonium => AMP + H+ + NAD+ + Diphosphate in the cytosol. NAD synthase (nh3) (EC 6.3.1.5), encoded by WP_089860951.1.
- H2O + Nicotinamide => Nicotinate + Ammonium in the cytosol. Nicotinamidase (EC 3.5.1.19), encoded by WP_089858420.1.
- O-Succinylbenzoyl-CoA => CoA + 1,4-Dihydroxy-2-naphthoate in the cytosol. Naphthoate synthase (EC 4.1.3.36), no gene assigned.
- 1,4-Dihydroxy-2-naphthoate + All-trans-Octaprenyl diphosphate => 2-Demethylmenaquinone 8 + CO2 + H+ + Diphosphate in the cytosol. 1,4-dihydroxy-2-naphthoate octaprenyltransferase, encoded by WP_089857751.1.
- 2-Demethylmenaquinone 8 + S-Adenosyl-L-methionine => S-Adenosyl-L-homocysteine + H+ + Menaquinone 8 in the cytosol. S-adenosylmethione:2-demethylmenaquinone methyltransferase, encoded by WP_089860739.1.
- ATP + Pyridoxal => ADP + H+ + Pyridoxal 5'-phosphate in the cytosol. Pyridoxal kinase (EC 2.7.1.35), no gene assigned.
- D-Alanine + Pyridoxal 5'-phosphate => Pyridoxamine 5'-phosphate + Pyruvate in the cytosol. D-alanine transaminase, no gene assigned.
- H2O + Pyridoxamine 5'-phosphate => Phosphate + Pyridoxamine in the cytosol. Hypothetical enyme (EC 3.1.3.74), encoded by WP_089859031.1.
- ATP + Pyridoxamine => ADP + H+ + Pyridoxamine 5'-phosphate in the cytosol. Pyridoxamine kinase (EC 2.7.1.35), no gene assigned.
- H2O + O2 + Pyridoxamine 5'-phosphate => Hydrogen peroxide + Ammonium + Pyridoxal 5'-phosphate in the cytosol. Pyridoxamine 5'-phosphate oxidase (EC 1.4.3.5), encoded by WP_089862453.1.
- Glyceraldehyde 3-phosphate + H+ + Pyruvate => CO2 + 1-deoxy-D-xylulose 5-phosphate in the cytosol. 1-deoxy-D-xylulose 5-phosphate synthase (EC 2.2.1.7), encoded by WP_089858676.1.
- 1-deoxy-D-xylulose 5-phosphate + H+ + NADPH => 2-C-methyl-D-erythritol 4-phosphate + NADP+ in the cytosol. 1-deoxy-D-xylulose reductoisomerase (EC 1.1.1.267), encoded by WP_089858518.1.
- 2-C-methyl-D-erythritol 4-phosphate + CTP + H+ => 4-(cytidine 5'-diphospho)-2-C-methyl-D-erythritol + Diphosphate in the cytosol. 2-C-methyl-D-erythritol 4-phosphate cytidylyltransferase (EC 2.7.7.60), encoded by WP_089862606.1.
- 4-(cytidine 5'-diphospho)-2-C-methyl-D-erythritol + ATP => 2-phospho-4-(cytidine 5'-diphospho)-2-C-methyl-D-erythritol + ADP + H+ in the cytosol. 4-(cytidine 5'-diphospho)-2-C-methyl-D-erythritol kinase (EC 2.7.1.148), encoded by WP_089861223.1.
- 2-phospho-4-(cytidine 5'-diphospho)-2-C-methyl-D-erythritol => 2-C-methyl-D-erythritol 2,4-cyclodiphosphate + CMP in the cytosol. 2-C-methyl-D-erythritol 2,4-cyclodiphosphate synthase (EC 4.6.1.12), encoded by WP_089862605.1.
- 2-C-methyl-D-erythritol 2,4-cyclodiphosphate + NADH => 1-hydroxy-2-methyl-2-(E)-butenyl 4-diphosphate + H2O + NAD+ in the cytosol. 2C-methyl-D-erythritol 2,4 cyclodiphosphate dehydratase, encoded by WP_089858513.1.
- H+ + 1-hydroxy-2-methyl-2-(E)-butenyl 4-diphosphate + NADH => Dimethylallyl diphosphate + H2O + NAD+ in the cytosol. 1-hydroxy-2-methyl-2-(E)-butenyl 4-diphosphate reductase (dmpp) (EC 1.17.1.2), encoded by WP_089857818.1.
- Dimethylallyl diphosphate + Isopentenyl diphosphate => Geranyl diphosphate + Diphosphate in the cytosol. Dimethylallyltranstransferase (EC 2.5.1.1), encoded by WP_089858682.1.
- Geranyl diphosphate + Isopentenyl diphosphate => Farnesyl diphosphate + Diphosphate in the cytosol. Geranyltranstransferase (EC 2.5.1.10), encoded by WP_089858682.1.
- Farnesyl diphosphate + 5 Isopentenyl diphosphate => All-trans-Octaprenyl diphosphate + 5 Diphosphate in the cytosol. Octaprenyl pyrophosphate synthase (EC 2.5.1.90), no gene assigned.
- Farnesyl diphosphate + 8 Isopentenyl diphosphate => 8 Diphosphate + Undecaprenyl diphosphate in the cytosol. Undecaprenyl diphosphate synthase (EC 2.5.1, 2.5.1.31, 2.5.1.), encoded by WP_089858526.1.
- H+ + 1-hydroxy-2-methyl-2-(E)-butenyl 4-diphosphate + NADH => H2O + Isopentenyl diphosphate + NAD+ in the cytosol. 1-hydroxy-2-methyl-2-(E)-butenyl 4-diphosphate reductase (ipdp) (EC 1.17.1.2), encoded by WP_089857818.1.
- ATP + L-Cysteine + 1-deoxy-D-xylulose 5-phosphate + L-Tyrosine => 4-Methyl-5-(2-phosphoethyl)-thiazole + L-Alanine + AMP + CO2 + H+ + H2O + Diphosphate + 4-Hydroxy-benzyl alcohol in the cytosol. Thiazole phosphate synthesis, encoded by WP_089862180.1.
- 5'-Deoxyadenosine + H2O => 5'-deoxyribose + Adenine in the cytosol. 5'-deoxyadenosine nuclosidase, no gene assigned.
- [2Fe-2S] iron-sulfur cluster + S-Adenosyl-L-methionine + Dethiobiotin => [2Fe-1S] desulfurated iron-sulfur cluster + Biotin + 5'-Deoxyadenosine + H+ + L-Methionine in the cytosol. Biotin synthase, no gene assigned.
- [2Fe-1S] desulfurated iron-sulfur cluster + IscS with bound sulfur + IscU scaffold protein => 4 H+ + IscS sulfur acceptor protein + IscU with bound [2Fe-2S] cluster in the cytosol. ISC [2Fe-2S] regeneration, encoded by WP_089859695.1 and WP_089861270.1.
- L-Cysteine + IscS sulfur acceptor protein => L-Alanine + IscS with bound sulfur in the cytosol. ISC Cysteine desulfuration, encoded by WP_089859695.1.
- 4 H+ + IscU with bound [2Fe-2S] cluster => [2Fe-2S] iron-sulfur cluster + IscU scaffold protein in the cytosol. ISC [2Fe-2S] Transfer, encoded by WP_089859695.1 and WP_089861270.1.
- Coproporphyrinogen III + 2 H+ + O2 => 2 CO2 + 2 H2O + Protoporphyrinogen IX in the cytosol. Coproporphyrinogen oxidase (O2 required) (EC 1.3.3.3), encoded by WP_089859545.1.
- 1.5 O2 + Protoporphyrinogen IX => 3 H2O + Protoporphyrin in the cytosol. Protoporphyrinogen oxidase (aerobic) (EC 1.3.3.4), encoded by WP_089858752.1.
- Fe2+ + Protoporphyrin => 2 H+ + Protoheme in the cytosol. Ferrochelatase (EC 4.99.1.1), no gene assigned.
- L-Glutamate 1-semialdehyde <=> 5-Amino-4-oxopentanoate in the cytosol. Glutamate-1-semialdehyde aminotransferase (EC 5.4.3.8), encoded by WP_089861876.1.
- 2 5-Amino-4-oxopentanoate => H+ + 2 H2O + Porphobilinogen in the cytosol. Porphobilinogen synthase (EC 4.2.1.24), encoded by WP_089861869.1.
- H2O + 4 Porphobilinogen => Hydroxymethylbilane + 4 Ammonium in the cytosol. Hydroxymethylbilane synthase (EC 4.3.1.8), encoded by WP_089861871.1.
- Hydroxymethylbilane => H2O + Uroporphyrinogen III in the cytosol. Uroporphyrinogen-III synthase (EC 4.2.1.75), encoded by WP_089861870.1.
- 2 S-Adenosyl-L-methionine + Uroporphyrinogen III => 2 S-Adenosyl-L-homocysteine + Dihydrosirohydrochlorin + H+ in the cytosol. Uroporphyrinogen methyltransferase (EC 2.1.1.107), encoded by WP_089861870.1.
- Dihydrosirohydrochlorin + NAD+ => H+ + NADH + Sirohydrochlorin in the cytosol. Sirohydrochlorin dehydrogenase (NAD) (EC 1.3.1.76), encoded by WP_089861872.1.
- Fe2+ + Sirohydrochlorin => 3 H+ + Siroheme in the cytosol. Sirohydrochlorin ferrochelatase (EC 4.99.1.4), encoded by WP_089861872.1.
- 4 H+ + Uroporphyrinogen III => 4 CO2 + Coproporphyrinogen III in the cytosol. Uroporphyrinogen decarboxylase (uroporphyrinogen III) (EC 4.1.1.37), no gene assigned.
- L-Glutamyl-tRNA(Glu) + H+ + NADPH => L-Glutamate 1-semialdehyde + NADP+ + TRNA (Glu) in the cytosol. Glutamyl-tRNA reductase (EC 1.2.1.70), encoded by WP_089861873.1.
- ATP + L-Glutamate + TRNA (Glu) => AMP + L-Glutamyl-tRNA(Glu) + Diphosphate in the cytosol. Glutamyl-tRNA synthetase (EC 6.1.1.24), encoded by WP_089862603.1.

Genes: WP_089862770.1, WP_089860739.1, WP_089862185.1, WP_089860961.1, WP_089862181.1, WP_089861223.1, WP_089859545.1, WP_089860963.1, WP_089862140.1, WP_089857751.1, WP_089858682.1, WP_089857818.1, WP_089860422.1, WP_089858073.1, WP_089858518.1, WP_089858676.1, WP_089861680.1, WP_089858490.1, WP_089862030.1, WP_089861876.1, WP_089859669.1, WP_089861200.1, WP_089861873.1, WP_089862603.1, WP_089862198.1, WP_089861871.1, WP_089862197.1, WP_089859031.1, WP_089859695.1, WP_089861270.1, WP_089858513.1, WP_089862605.1, WP_089862606.1, WP_089860653.1, WP_089858713.1, WP_089860951.1, WP_089859492.1, WP_089858420.1, WP_089862171.1, WP_089861670.1, WP_089862170.1, WP_089859525.1, WP_089862149.1, WP_089861869.1, WP_089859883.1, WP_089858752.1, WP_089857748.1, WP_089862453.1, WP_089861872.1, WP_089862180.1, WP_089858526.1, WP_089861870.1